AGORA2 Neobacillus jeddahensis DSM 28281: Butanoate metabolism
Organism: Neobacillus jeddahensis DSM 28281
9 reactions and 17 genes.
Reactions are grouped by the subsystem they have in other AGORA2 strains.

reaction | equation | compartment | EC | gene rule | PMID
acyl-CoA dehydrogenase (butanoyl-CoA) | Butanoyl-CoA + FAD <-> crotonoyl-CoA(4-) + FADH2 | cytoplasm | 1.3.3.6, 1.3.8.1, 1.3.8.7 | FY468_RS08445 or FY468_RS06185 or FY468_RS06170 or FY468_RS06135 or FY468_RS08760 or FY468_RS02215 or FY468_RS02145 or FY468_RS05850 or FY468_RS05845 | -
acetoin dehydrogenase complex | (R)-Acetoin + CoA + NAD+ <-> Acetaldehyde + Acetyl-CoA + H+ + NADH | cytoplasm | 2.3.1.190 | FY468_RS13460 or FY468_RS13465 | -
Acetyl-CoA:acetoacetyl-CoA transferase, reversible | Acetoacetyl-CoA + Acetate <-> Acetoacetate + Acetyl-CoA | cytoplasm | 2.8.3.8 | FY468_RS16445 or FY468_RS16440 | -
butyrate---acetoacetate CoA-transferase | Acetoacetate + Butanoyl-CoA <-> Acetoacetyl-CoA + Butyrate | cytoplasm | 2.8.3.9 | FY468_RS16445 or FY468_RS16440 | -
acetoacetyl-CoA reductase reversible | Acetoacetyl-CoA + H+ + NADPH -> (S)-3-hydroxybutanoyl-CoA(4-) + NADP+ | cytoplasm | - | FY468_RS11280 or FY468_RS05855 | -
Acetyl-CoA:butyrate-CoA transferase, reversible | Acetate + Butanoyl-CoA <-> Acetyl-CoA + Butyrate | cytoplasm | 2.8.3.8 | FY468_RS16445 or FY468_RS16440 | -
(R)-3-Hydroxybutanoate:NAD+ oxidoreductase | (R)-3-hydroxybutyrate + NAD+ <-> Acetoacetate + H+ + NADH | cytoplasm | 1.1.1.30 | FY468_RS14405 | -
glutaryl-CoA dehydrogenase | FAD + glutaryl-CoA(5-) + H+ -> crotonoyl-CoA(4-) + CO2 + FADH2 | cytoplasm | 1.3.8.6 | FY468_RS08445 or FY468_RS06185 or FY468_RS06170 or FY468_RS06135 or FY468_RS02215 or FY468_RS08760 or FY468_RS02145 | -
Hydroxymethylglutaryl-CoA lyase | Hydroxymethylglutaryl-CoA -> Acetoacetate + Acetyl-CoA | cytoplasm | 4.1.3.4 | FY468_RS01345 | -